Organism: Spirodela polyrhiza
Source: MapMan bin assignment (PLAZA 5.0)

Component VPS35 (1):
Spipo19G0038200

Component VPS29 (1):
Spipo1G0099400

Component VPS26 (2):
Spipo19G0036600 Spipo25G0000600

Component VPS26c (1):
Spipo19G0031900

MapMan bin: Vesicle trafficking > endocytic trafficking > Retromer-mediated protein recycling > Retromer complex
Identifier: 22.4.2.1
Parent bin: Vesicle trafficking > endocytic trafficking > Retromer-mediated protein recycling
Child terms with annotated genes: Vesicle trafficking > endocytic trafficking > Retromer-mediated protein recycling > Retromer complex > component VPS35 (1); Vesicle trafficking > endocytic trafficking > Retromer-mediated protein recycling > Retromer complex > component VPS29 (1); Vesicle trafficking > endocytic trafficking > Retromer-mediated protein recycling > Retromer complex > component VPS26 (2); Vesicle trafficking > endocytic trafficking > Retromer-mediated protein recycling > Retromer complex > component VPS26c (1)
